One subsystem of Gut microbiome atlas model msp_0122, a genome-scale metabolic model of unclassified Bacteroides (metagenomic species pangenome msp_0122): 17 reactions.
The model file names no subsystems; reactions are grouped by the subsystem or pathway that their identifiers have in BiGG, VMH, KEGG or MetaCyc, so a group may be only a fragment of its pathway.

1. UDPglucose 4-epimerase, EC 5.1.3.2
   UDP-glucose ⇌ UDP-galactose  (cytosol)

2. UDP-D-galactopyranose furanomutase, EC 5.4.99.9
   UDP-galactose ⇌ UDP-D-galacto-1,4-furanose  (cytosol)

3. Galactosylglycerol galactohydrolase, EC 3.2.1.22
   H2O + Galactosylglycerol → Glycerol + Galactose  (cytosol)

4. ATP:D-galactose 1-phosphotransferase, EC 2.7.1.6
   ATP + Galactose → ADP + D-Galactose 1-phosphate  (cytosol)

5. 1-alpha-D-Galactosyl-myo-inositol galactohydrolase, EC 3.2.1.22
   H2O + Galactinol → Galactose + L-Inositol  (cytosol)

6. Epimelibiose galactohydrolase, EC 3.2.1.22
   H2O + Epimelibiose → Galactose + D-Mannose  (cytosol)

7. Melibiitol galactohydrolase, EC 3.2.1.22
   H2O + Melibiitol → Galactose + Sorbitol  (cytosol)

8. ATP:D-tagatose-6-phosphate 1-phosphotransferase, EC 2.7.1.11, 2.7.1.144, 2.7.1.145, 2.7.1.56
   ATP + D-Tagatose 6-phosphate → ADP + D-Tagatose 1,6-biphosphate  (cytosol)

9. ITP:D-Tagatose 6-phosphate 1-phosphotransferase, EC 2.7.1.11
   ITP + D-Tagatose 6-phosphate ⇌ IDP + D-Tagatose 1,6-biphosphate  (cytosol)

10. CTP:D-Tagatose 6-phosphate 1-phosphotransferase, EC 2.7.1.11
   CTP + D-Tagatose 6-phosphate → CDP + D-Tagatose 1,6-biphosphate  (cytosol)

11. UTP:D-Tagatose 6-phosphate 1-phosphotransferase, EC 2.7.1.11
   UTP + D-Tagatose 6-phosphate → UDP + D-Tagatose 1,6-biphosphate  (cytosol)

12. a-galactosidase (stachyose), EC 3.2.1.22
   H2O + Stachyose → Galactose + Melitose  (cytosol)

13. Raffinose galactohydrolase, EC 3.2.1.22
   H2O + Melitose → Sucrose + Galactose  (cytosol)

14. alpha-D-Glucoside glucohydrolase, EC 3.2.1.20, 3.2.1.26, 3.2.1.48
   H2O + Sucrose → D-Glucose + D-Fructose  (cytosol)

15. rxn03838, EC 3.2.1.22
   H2O + Manninotriose → Galactose + Melibiose  (cytosol)

16. alpha-D-Glucoside glucohydrolase, EC 3.2.1.20, 3.2.1.22
   H2O + Melibiose → D-Glucose + Galactose  (cytosol)

17. Protein-N(pai)-phosphohistidine:N-Acetyl-D-galactosamine, EC 2.7.1.69
   H+ + N-Acetyl-D-chondrosamine + Protein N-pros-phosphohistidine → N-Acetyl-D-galactosamine 6-phosphate + Protein histidine  (cytosol)

Subsystem: Galactose metabolism